stachyose degradation

Organism: Mimulus guttatus
Source: MguttatusCyc enzyme list, placed on PMN pathways by enzyme name (computationally predicted pathway/genome database)

Identifier: PWY-6527
Pathway class: Sugar Degradation
Evidence in the reference record: computational

Summary (from the reference record of this pathway):
Translocation of raffinose and stachyose is pronounced in members of the Cucurbitaceae family. One of the photosynthetic products in Cucurbitaceae is translocated as raffinose and stachyose [PMID 12943544]. Galactose metabolism in fruits is poorly understood as compared to sucrose metabolism, Cucurbitaceae plants are excellent models to elucidate the various pathways of galactose metabolism, particularly those involved in fruit ripening [PMID 16829585]. This pathway describes the degradation of stachyose and raffinose and recruitment of α-D-galactose into the fruit sink where a series of enzymes phosphorylate them. Free galactose is not present in the sink tissues. The raffinose and stachyose oligosaccharides are first subjected to α-galactosidase activity, which release free galactose into the sink tissue. The pathway begins by the hydrolytic removal of α-D-galactose and is translocated into the fruit sink [PMID 16662141].

Reactions in order:
1. stachyose + H2O => raffinose + α-D-galactopyranose (EC 3.2.1.22; RXN-11501)
   no enzyme is linked to this step in the database
2. raffinose + H2O => α-D-galactopyranose + sucrose (EC 3.2.1; RXN-11502)
   no enzyme is linked to this step in the database
3. α-D-galactopyranose + ATP => H+ + α-D-galactose 1-phosphate + ADP (EC 2.7.1.6; GALACTOKIN-RXN)
   enzyme: galactokinase, encoded by Migut.N00033, Migut.J01273
   follows step 4
4. H+ + α-D-galactose 1-phosphate + UTP => UDP-α-D-galactose + diphosphate (EC 2.7.7.10, 2.7.7.64; UTPHEXPURIDYLYLTRANS-RXN)
   enzyme: UDP-galactose pyrophosphorylase, encoded by Migut.C01079, Migut.B01469
   follows step 5
5. UDP-α-D-galactose <=> UDP-α-D-glucose (EC 5.1.3.2; UDPGLUCEPIM-RXN)
   enzyme: UDP-glucose 4-epimerase, encoded by Migut.E01129, Migut.A00632, Migut.N00033, Migut.J01273
6. UDP-α-D-glucose + α-D-galactose 1-phosphate => UDP-α-D-galactose + α-D-glucopyranose 1-phosphate (EC 2.7.7.12; GALACTURIDYLYLTRANS-RXN)
   no enzyme is linked to this step in the database
   follows step 3
7. α-D-glucopyranose 1-phosphate + UTP + H+ <=> UDP-α-D-glucose + diphosphate (EC 2.7.7.64, 2.7.7.9; GLUC1PURIDYLTRANS-RXN)
   no enzyme is linked to this step in the database
   follows step 5, 3

Genes (6): Migut.N00033, Migut.J01273, Migut.C01079, Migut.B01469, Migut.E01129, Migut.A00632
